Bacteriochlorophyll biosynthesis (light-independent) in Litoreibacter roseus

Class: Porphyrin-containing compound metabolism. Proteins placed by automatic annotation (unreviewed entries).

Member: ferredoxin:protochlorophyllide reductase (ATP-dependent) (EC 1.3.7.7). Genes: bchB (KIN_17070, A0A6N6JE60), bchL (KIN_17090, A0A6N6JER8), bchN (KIN_17060, A0A6N6JHE1)
  chlorophyllide a + oxidized 2[4Fe-4S]-[ferredoxin] + 2 ADP + 2 phosphate = protochlorophyllide a + reduced 2[4Fe-4S]-[ferredoxin] + 2 ATP + 2 H2O [RHEA:28202]
Member: magnesium-protoporphyrin IX monomethyl ester (oxidative) cyclase (EC 1.14.13.81). Genes: acsF (KIN_17160, A0A6N6JHE7)
  Mg-protoporphyrin IX 13-monomethyl ester + 3 NADPH + 3 O2 + 2 H(+) = 3,8-divinyl protochlorophyllide a + 3 NADP(+) + 5 H2O [RHEA:33235]
